miR-328 (seed UGGCCCU)
Pan troglodytes, TargetScanHuman 8.0

Members: ptr-miR-328 CUGGCCCUCUCUGCCCUUCCGU

Method: default predictions from seed matches in 3' UTRs; a lower score predicts stronger repression; sites lie in this species' sequence aligned to the human 3' UTR, and genes are matched by the human symbol

Cumulative weighted context++ score -0.4 or lower (29):
ATOSB, CHP2, CHST7, CRK, CTNNBIP1, DNAJC4, DRGX, DUSP16, DYNC1I1, EDARADD, EIF4EBP1, FOXS1, FUBP1, KLHL42, LYVE1, NF2, NPFFR1, NR3C1, NXPH3, PGM2, PIGA, RANBP10, RGL2, RWDD2B, SNX21,
TCF7L2, TESK2, TMEM229A, UBFD1

Score from -0.4 to -0.2 (77):
FAXDC2, HPCAL4, ZNF280B, PIM1, ANKRD40, LNX2, ITGA5, MPV17, USP37, ADNP, ACSS2, EEF1AKMT3, C19orf43, NRIP1, PTPRU, RSBN1L, XKR7, MXI1, ITGA9, MBNL3, DDI2, CA3, CYP39A1, C10H10orf113, HIC1,
PRDM16, GBX2, ZNF697, SLC30A8, SNRK, TP73, MAP3K9, PEF1, ESCO1, POLR3H, ZC3H12B, YWHAZ, SRSF9, PSME3, KIF2A, C16orf87, MICALL1, FAM199X, MMP16, NKPD1, PODNL1, CHTF8, DNAH10OS, GSG1L, DERL2,
ULK2, NKIRAS2, FOXO4, PTPN9, C6orf223, SHKBP1, PARP16, SLC27A4, SLC7A6, HIF1AN, LHFPL2, KAT6B, MTCL2, USP8, PCNX4, TRAPPC6B, SHISA6, EN2, ZNF436, EBF4, STT3A, NDOR1, MAN1C1, SHISA5, LGR4,
HIST1H4D, IFT56

Score weaker than -0.2, or not scored (105):
- C15orf37
- LRRC75A (leucine rich repeat containing 75A)
- AP5M1 (adaptor related protein complex 5 subunit mu 1)
- GBA1 (glucosylceramidase beta 1)
- TMEM132B (transmembrane protein 132B)
- ARPP19 (cAMP regulated phosphoprotein 19)
- DNAJC18 (DnaJ heat shock protein family (Hsp40) member C18)
- CBX8 (chromobox 8)
- TSC1 (TSC complex subunit 1)
- EPB41L1 (erythrocyte membrane protein band 4.1 like 1)
- CCDC88A (coiled-coil domain containing 88A)
- AXIN1 (axin 1)
- RPS9 (ribosomal protein S9)
- PLEKHG3 (pleckstrin homology and RhoGEF domain containing G3)
- PPIP5K1 (diphosphoinositol pentakisphosphate kinase 1)
- LPP (LIM domain containing preferred translocation partner in lipoma)
- CPT1A (carnitine palmitoyltransferase 1A)
- SLC8A1 (solute carrier family 8 member A1)
- MPI (mannose phosphate isomerase)
- CELSR2 (cadherin EGF LAG seven-pass G-type receptor 2)
- LSM14B (LSM family member 14B)
- LMOD1 (leiomodin 1)
- RNF152 (ring finger protein 152)
- PADI2 (peptidyl arginine deiminase 2)
- SIX1 (SIX homeobox 1)
- JADE2 (jade family PHD finger 2)
- RGP1 (RGP1 homolog, RAB6A GEF complex partner 1)
- ESRRA (estrogen related receptor alpha)
- SDK2 (sidekick cell adhesion molecule 2)
- CNIH4 (cornichon family AMPA receptor auxiliary protein 4)
- TOM1 (target of myb1 membrane trafficking protein)
- DNAJB14 (DnaJ heat shock protein family (Hsp40) member B14)
- SORL1 (sortilin related receptor 1)
- GRAMD1B (GRAM domain containing 1B)
- NUFIP2 (nuclear FMR1 interacting protein 2)
- RAB3C (RAB3C, member RAS oncogene family)
- ANKFY1 (ankyrin repeat and FYVE domain containing 1)
- VAMP2 (vesicle associated membrane protein 2)
- PTEN (phosphatase and tensin homolog)
- SCN2B (sodium voltage-gated channel beta subunit 2)
- CTIF (cap binding complex dependent translation initiation factor)
- HEYL (hes related family bHLH transcription factor with YRPW motif like)
- FMNL3 (formin like 3)
- ZNF423 (zinc finger protein 423)
- ASIC1 (acid sensing ion channel subunit 1)
- AGO1 (argonaute RISC component 1)
- IRAK1BP1 (interleukin 1 receptor associated kinase 1 binding protein 1)
- TMEM64 (transmembrane protein 64)
- PLEKHA6 (pleckstrin homology domain containing A6)
- TMEM248 (transmembrane protein 248)
- NRG2 (neuregulin 2)
- WASF2 (WASP family member 2)
- C20orf112
- PTPRF (protein tyrosine phosphatase receptor type F)
- MECP2 (methyl-CpG binding protein 2)
- CACNG2 (calcium voltage-gated channel auxiliary subunit gamma 2)
- HM13 (histocompatibility minor 13)
- RAP1GAP2 (RAP1 GTPase activating protein 2)
- TOX4 (TOX high mobility group box family member 4)
- ARHGEF17 (Rho guanine nucleotide exchange factor 17)
- PPP2R5D (protein phosphatase 2 regulatory subunit B'delta)
- ERMP1 (endoplasmic reticulum metallopeptidase 1)
- MIB1 (MIB E3 ubiquitin protein ligase 1)
- RBM8A (RNA binding motif protein 8A)
- SUSD6 (sushi domain containing 6)
- ESRP1 (epithelial splicing regulatory protein 1)
- NHSL2 (NHS like 2)
- RAD23B (RAD23 homolog B, nucleotide excision repair protein)
- LIMD1 (LIM domain containing 1)
- ENTPD7 (ectonucleoside triphosphate diphosphohydrolase 7)
- KIAA1614 (KIAA1614)
- TRIM71 (tripartite motif containing 71)
- ATPAF1 (ATP synthase mitochondrial F1 complex assembly factor 1)
- PLXNC1 (plexin C1)
- NIT1 (nitrilase 1)
- RP11-366L20.2
- ETV6 (ETS variant transcription factor 6)
- SMC1A (structural maintenance of chromosomes 1A)
- GOSR1 (golgi SNAP receptor complex member 1)
- SF1 (splicing factor 1)
- GRM4 (glutamate metabotropic receptor 4)
- FGD1 (FYVE, RhoGEF and PH domain containing 1)
- SOX11 (SRY-box transcription factor 11)
- HAP1 (huntingtin associated protein 1)
- PLA2G12A (phospholipase A2 group XIIA)
- C1orf226
- GRIN2B (glutamate ionotropic receptor NMDA type subunit 2B)
- CREB1 (cAMP responsive element binding protein 1)
- DYNLL2 (dynein light chain LC8-type 2)
- KIAA1549 (KIAA1549)
- ZNF618 (zinc finger protein 618)
- RPS3 (ribosomal protein S3)
- LEPROTL1 (leptin receptor overlapping transcript like 1)
- QTMAN (queuosine-tRNA mannosyltransferase)
- SLITRK3 (SLIT and NTRK like family member 3)
- FKBP15 (FKBP prolyl isomerase family member 15)
- WDTC1 (WD and tetratricopeptide repeats 1)
- TGFB2 (transforming growth factor beta 2)
- SPECC1L (sperm antigen with calponin homology and coiled-coil domains 1 like)
- TOMM40L (translocase of outer mitochondrial membrane 40 like)
- RS1 (retinoschisin 1)
- CNOT2 (CCR4-NOT transcription complex subunit 2)
- MN1 (MN1 proto-oncogene, transcriptional regulator)
- MFSD2A (MFSD2 lysolipid transporter A, lysophospholipid)
- CTNS (cystinosin, lysosomal cystine transporter)
